Lipoprotein biosynthesis (signal peptide cleavage) in Fusobacterium polymorphum

Class: Protein modification. Proteins placed by automatic annotation (unreviewed entries).

Other members. Genes: lspA (CBG50_11540, A0A1Z3CJQ0)
